A KEGG organism pathway
Organism: Exiguobacterium antarcticum (Prokaryotes > Bacteria > Bacilli > Exiguobacterium)
The steps and any description are KEGG's general ones. This genome's genes are matched to them by orthology.

## Reaction sequence 1
Step 1: D-Fructose 6-phosphate => D-Glucosamine 6-phosphate. L-Glutamine + D-Fructose 6-phosphate <=> L-Glutamate + D-Glucosamine 6-phosphate (R00768, EC 2.6.1.16). Catalysed by glutamine---fructose-6-phosphate transaminase (isomerizing): glmS (Eab7_0142).
Step 2: D-Glucosamine 6-phosphate <=> alpha-D-Glucosamine 1-phosphate. alpha-D-Glucosamine 1-phosphate <=> D-Glucosamine 6-phosphate (R02060, EC 5.4.2.10). Catalysed by phosphoglucosamine mutase: glmM (Eab7_0141).
Step 3: alpha-D-Glucosamine 1-phosphate => N-Acetyl-alpha-D-glucosamine 1-phosphate. Acetyl-CoA + alpha-D-Glucosamine 1-phosphate <=> CoA + N-Acetyl-alpha-D-glucosamine 1-phosphate (R05332, EC 2.3.1.157). Catalysed by bifunctional UDP-N-acetylglucosamine pyrophosphorylase / glucosamine-1-phosphate N-acetyltransferase: glmU (Eab7_0042).
Step 4: N-Acetyl-alpha-D-glucosamine 1-phosphate => UDP-N-acetyl-alpha-D-glucosamine. UTP + N-Acetyl-alpha-D-glucosamine 1-phosphate <=> Diphosphate + UDP-N-acetyl-alpha-D-glucosamine (R00416, EC 2.7.7.23). Catalysed by bifunctional UDP-N-acetylglucosamine pyrophosphorylase / glucosamine-1-phosphate N-acetyltransferase: glmU.
Step 5: UDP-N-acetyl-alpha-D-glucosamine => UDP-N-acetyl-3-(1-carboxyvinyl)-D-glucosamine. Phosphoenolpyruvate + UDP-N-acetyl-alpha-D-glucosamine <=> UDP-N-acetyl-3-(1-carboxyvinyl)-D-glucosamine + Orthophosphate (R00660, EC 2.5.1.7). Catalysed by UDP-N-acetylglucosamine 1-carboxyvinyltransferase: murA1 (Eab7_2479), murA2 (Eab7_2538).
Step 6: UDP-N-acetyl-3-(1-carboxyvinyl)-D-glucosamine => UDP-N-acetylmuramate. UDP-N-acetylmuramate + NAD+ <=> UDP-N-acetyl-3-(1-carboxyvinyl)-D-glucosamine + NADH + H+ (R03191, EC 1.3.1.98). Catalysed by UDP-N-acetylmuramate dehydrogenase: murB (Eab7_0528). Alternatively: UDP-N-acetylmuramate + NADP+ <=> UDP-N-acetyl-3-(1-carboxyvinyl)-D-glucosamine + NADPH + H+ (R03192, EC 1.3.1.98). Catalysed by UDP-N-acetylmuramate dehydrogenase: murB.

## Reaction sequence 2
Step 1: alpha-D-Glucose => alpha-D-Glucose 6-phosphate. ATP + alpha-D-Glucose <=> ADP + alpha-D-Glucose 6-phosphate (R01786, EC 2.7.1.2). Catalysed by glucokinase: glcK (Eab7_0843).
Step 2: alpha-D-Glucose 6-phosphate <=> D-Glucose 1-phosphate. D-Glucose 1-phosphate <=> alpha-D-Glucose 6-phosphate (R00959, EC 5.4.2.2). Catalysed by phosphoglucomutase: pgcA (Eab7_0647).
Step 3: D-Glucose 1-phosphate <=> UDP-glucose. UTP + D-Glucose 1-phosphate <=> Diphosphate + UDP-glucose (R00289, EC 2.7.7.9). Catalysed by UTP--glucose-1-phosphate uridylyltransferase: Eab7_2428, Eab7_2442.

## Reaction sequence 3
Step 1: alpha-D-Galactose => alpha-D-Galactose 1-phosphate. ATP + alpha-D-Galactose <=> ADP + alpha-D-Galactose 1-phosphate (R01092, EC 2.7.1.6). Catalysed by galactokinase: galK (Eab7_0352).
Step 2: alpha-D-Galactose 1-phosphate <=> UDP-alpha-D-galactose. UDP-glucose + alpha-D-Galactose 1-phosphate <=> D-Glucose 1-phosphate + UDP-alpha-D-galactose (R00955, EC 2.7.7.12). Catalysed by UDPglucose--hexose-1-phosphate uridylyltransferase: galT (Eab7_0354).

## Reaction sequence 4
Step 1: UDP-glucose => UDP-glucuronate. UDP-glucose + H2O + 2 NAD+ <=> UDP-glucuronate + 2 NADH + 2 H+ (R00286, EC 1.1.1.22). Catalysed by UDPglucose 6-dehydrogenase: Eab7_2456.
Step 2: UDP-glucuronate <=> UDP-D-galacturonate (R01385, EC 5.1.3.6). Catalysed by UDP-glucuronate 4-epimerase: Eab7_2411, Eab7_2640.

## Further reactions
UDP-glucose <=> UDP-alpha-D-galactose (R00291, EC 5.1.3.2). Catalysed by UDP-glucose 4-epimerase: galE (Eab7_0353).
D-Glucosamine 6-phosphate => D-Fructose 6-phosphate. D-Glucosamine 6-phosphate + H2O <=> D-Fructose 6-phosphate + Ammonia (R00765, EC 3.5.99.6). Catalysed by glucosamine-6-phosphate deaminase: nagB (Eab7_0454).
UDP-N-acetyl-alpha-D-glucosamine <=> UDP-N-acetyl-D-mannosamine (R00420, EC 5.1.3.14). Catalysed by UDP-N-acetylglucosamine 2-epimerase (non-hydrolysing): Eab7_0780, wecB (Eab7_2494).
N-Acetyl-D-glucosamine 6-phosphate => D-Glucosamine 6-phosphate. N-Acetyl-D-glucosamine 6-phosphate + H2O <=> D-Glucosamine 6-phosphate + Acetate (R02059, EC 3.5.1.25). Catalysed by N-acetylglucosamine-6-phosphate deacetylase: nagA (Eab7_0453).
N-Acetyl-D-glucosamine => N-Acetyl-D-glucosamine 6-phosphate. Protein N(pi)-phospho-L-histidine + N-Acetyl-D-glucosamine <=> Protein histidine + N-Acetyl-D-glucosamine 6-phosphate (R05199, EC 2.7.1.193). Catalysed by sugar PTS system EIIA component: Eab7_2343; N-acetylglucosamine PTS system EIICBA or EIICB component: nagE (Eab7_0483).
Chitobiose => N-Acetyl-D-glucosamine. Chitobiose + H2O <=> 2 N-Acetyl-D-glucosamine (R00022, EC 3.2.1.52). Catalysed by beta-N-acetylhexosaminidase: Eab7_1153, Eab7_1254.
N-Acetylmuramic acid 6-phosphate <=> N-Acetyl-D-glucosamine 6-phosphate. (R)-Lactate + N-Acetyl-D-glucosamine 6-phosphate <=> N-Acetylmuramic acid 6-phosphate + H2O (R08555, EC 4.2.1.126). Catalysed by N-acetylmuramic acid 6-phosphate etherase: Eab7_1255.
N-Acetylmuramate => N-Acetylmuramic acid 6-phosphate. N-Acetylmuramate + Protein N(pi)-phospho-L-histidine <=> N-Acetylmuramic acid 6-phosphate + Protein histidine (R08559, EC 2.7.1.192). Catalysed by sugar PTS system EIIA component: Eab7_2343.
alpha-D-Glucose 6-phosphate <=> beta-D-Fructose 6-phosphate (R02740, EC 5.3.1.9). Catalysed by glucose-6-phosphate isomerase: pgi (Eab7_2135).
alpha-D-Glucose 6-phosphate <=> D-Fructose 6-phosphate (R13199, EC 5.3.1.9). Catalysed by glucose-6-phosphate isomerase: pgi.
D-Glucose 1-phosphate <=> ADP-glucose. ATP + D-Glucose 1-phosphate <=> Diphosphate + ADP-glucose (R00948, EC 2.7.7.27). Catalysed by glucose-1-phosphate adenylyltransferase: glgC (Eab7_0642), Eab7_0643.
D-Fructose => D-Fructose 6-phosphate. ATP + D-Fructose <=> ADP + D-Fructose 6-phosphate (R00760, EC 2.7.1.4). Catalysed by fructokinase: Eab7_2726.
D-Glucose => alpha-D-Glucose 6-phosphate. Protein N(pi)-phospho-L-histidine + D-Glucose <=> Protein histidine + alpha-D-Glucose 6-phosphate (R02738, EC 2.7.1.199). Catalysed by sugar PTS system EIIA component: Eab7_2343; glucose PTS system EIICBA or EIICB component: Eab7_2155, ptsG (Eab7_2154).

## Other genes on the map
Eab7_0777: Nucleotide sugar dehydrogenase [K02472; EC 1.1.1.336]
Eab7_2409: Nucleotide sugar dehydrogenase [K02474; EC 1.1.1.136, 1.1.1.-]

Name of this pathway: Amino sugar and nucleotide sugar metabolism - Exiguobacterium antarcticum
KEGG pathway ean00520
Class: Metabolism > Glycan biosynthesis and metabolism

## Modules complete in this genome
UDP-Glc biosynthesis, Glc => UDP-Glc (M00549)
UDP-Gal biosynthesis, Gal => UDP-Gal (M00554)
UDP-GlcNAc biosynthesis, prokaryotes, Fru-6P => UDP-GlcNAc (M00909)
UDP-MurNAc biosynthesis, Fru-6P => UDP-MurNAc (M00995)
UDP-GlcA/GalA biosynthesis, UDP-Glc => UDP-GlcA => UDP-GalA (M00999)
